Organism: Glycine max
Source: MapMan bin assignment (MapMan store resource 533)

Component NdhH (1):
ndhH

Component NdhI (1):
- ndhI (NADH dehydrogenase 18 kDa subunit)

Component NdhJ (1):
- ndhJ (NADH dehydrogenase 30 kDa subunit)

Component NdhK (1):
ndhK

Component NdhL (2):
- LOC100500619 (uncharacterized LOC100500619)
- LOC100526956 (putative NADH dehydrogenase transmembrane subunit)

Component NdhM (2):
LOC100527195, LOC100794966

Component NdhN (2):
LOC100777422, LOC100811620

Component NdhO (1):
- LOC100500669 (uncharacterized LOC100500669)

MapMan bin: Photosynthesis > photophosphorylation > chlororespiration > NADH dehydrogenase-like (NDH) complex > subcomplex A
Identifier: 1.1.8.1.2
Parent bin: Photosynthesis > photophosphorylation > chlororespiration > NADH dehydrogenase-like (NDH) complex
Child terms with annotated genes: Photosynthesis > photophosphorylation > chlororespiration > NADH dehydrogenase-like (NDH) complex > subcomplex A > component NdhH (1); Photosynthesis > photophosphorylation > chlororespiration > NADH dehydrogenase-like (NDH) complex > subcomplex A > component NdhI (1); Photosynthesis > photophosphorylation > chlororespiration > NADH dehydrogenase-like (NDH) complex > subcomplex A > component NdhJ (1); Photosynthesis > photophosphorylation > chlororespiration > NADH dehydrogenase-like (NDH) complex > subcomplex A > component NdhK (1); Photosynthesis > photophosphorylation > chlororespiration > NADH dehydrogenase-like (NDH) complex > subcomplex A > component NdhL (2); Photosynthesis > photophosphorylation > chlororespiration > NADH dehydrogenase-like (NDH) complex > subcomplex A > component NdhM (2); Photosynthesis > photophosphorylation > chlororespiration > NADH dehydrogenase-like (NDH) complex > subcomplex A > component NdhN (2); Photosynthesis > photophosphorylation > chlororespiration > NADH dehydrogenase-like (NDH) complex > subcomplex A > component NdhO (1)
